Phospholipid metabolism in Moorena bouillonii PNG

Class: Lipid metabolism. Proteins placed by automatic annotation (unreviewed entries).

Member: acyl phosphate:glycerol-3-phosphate acyltransferase (EC 2.3.1.275). Genes: plsY (BJP37_09240, A0A1U7NB89)
  an acyl phosphate + sn-glycerol 3-phosphate = a 1-acyl-sn-glycero-3-phosphate + phosphate [RHEA:34075]
Member: phosphate acyltransferase (EC 2.3.1.274). Genes: plsX (BJP37_01995, A0A1U7MWG3)
  a fatty acyl-[ACP] + phosphate = an acyl phosphate + holo-[ACP] [RHEA:42292]
